Organism: Brachypodium distachyon
Source: MapMan bin assignment (PLAZA 5.0)

Genes assigned to this bin (1):
- LOC100835344 (carotene epsilon-monooxygenase, chloroplastic)

MapMan bin: Secondary metabolism > terpenoids > carotenoid biosynthesis > xanthophylls > carotenoid hydroxylase activities > carotenoid epsilon-ring hydroxylase (LUT1)
Identifier: 9.1.6.2.1.3
Parent bin: Secondary metabolism > terpenoids > carotenoid biosynthesis > xanthophylls > carotenoid hydroxylase activities
